L-histidine biosynthesis in Blautia obeum

Class: Amino-acid biosynthesis. Proteins placed by automatic annotation (unreviewed entries).

Sub-pathway: L-histidine from 5-phospho-alpha-D-ribose 1-diphosphate
Step 1 of 9: ATP phosphoribosyltransferase (EC 2.4.2.17). Genes: hisG (ROSSTS7063_02745, A0A174EEB6)
  1-(5-phospho-beta-D-ribosyl)-ATP + diphosphate = 5-phospho-alpha-D-ribose 1-diphosphate + ATP [RHEA:18473]
Step 3 of 9: phosphoribosyl-AMP cyclohydrolase (EC 3.5.4.19); phosphoribosyl-ATP diphosphatase (EC 3.6.1.31). Genes: hisE (ROSSTS7063_02748, A0A564UDV5)
  1-(5-phospho-beta-D-ribosyl)-5'-AMP + H2O = 1-(5-phospho-beta-D-ribosyl)-5-[(5-phospho-beta-D-ribosylamino)methylideneamino]imidazole-4-carboxamide [RHEA:20049]
  1-(5-phospho-beta-D-ribosyl)-ATP + H2O = 1-(5-phospho-beta-D-ribosyl)-5'-AMP + diphosphate + H(+) [RHEA:22828]
Step 5 of 9: imidazole glycerol-phosphate synthase (EC 4.3.2.10). Genes: hisF (ROSSTS7063_01104, A0A174JVJ7)
  5-[(5-phospho-1-deoxy-D-ribulos-1-ylimino)methylamino]-1-(5-phospho-beta-D-ribosyl)imidazole-4-carboxamide + L-glutamine = D-erythro-1-(imidazol-4-yl)glycerol 3-phosphate + 5-amino-1-(5-phospho-beta-D-ribosyl)imidazole-4-carboxamide + L-glutamate + H(+) [RHEA:24793]
Step 5 of 9: imidazole glycerol-phosphate synthase (EC 4.3.2.10); glutaminase (EC 3.5.1.2). Genes: hisH1 (ROSSTS7063_01103, A0A173X5G9)
  5-[(5-phospho-1-deoxy-D-ribulos-1-ylimino)methylamino]-1-(5-phospho-beta-D-ribosyl)imidazole-4-carboxamide + L-glutamine = D-erythro-1-(imidazol-4-yl)glycerol 3-phosphate + 5-amino-1-(5-phospho-beta-D-ribosyl)imidazole-4-carboxamide + L-glutamate + H(+) [RHEA:24793]
  L-glutamine + H2O = L-glutamate + NH4(+) [RHEA:15889]
Step 6 of 9: imidazoleglycerol-phosphate dehydratase (EC 4.2.1.19). Genes: hisB (ROSSTS7063_02747, A0A564UE26)
  D-erythro-1-(imidazol-4-yl)glycerol 3-phosphate = 3-(imidazol-4-yl)-2-oxopropyl phosphate + H2O [RHEA:11040]
Step 7 of 9: histidinol-phosphate transaminase (EC 2.6.1.9). Genes: hisC (ROSSTS7063_01394, A0A564T8M3)
  L-histidinol phosphate + 2-oxoglutarate = 3-(imidazol-4-yl)-2-oxopropyl phosphate + L-glutamate [RHEA:23744]
Step 8 of 9: histidinol-phosphatase (EC 3.1.3.15). Genes: hisK_2 (ROSSTS7063_00758, A0A564SM66)
  L-histidinol phosphate + H2O = L-histidinol + phosphate [RHEA:14465]
Step 9 of 9: histidinol dehydrogenase (EC 1.1.1.23). Genes: hisD (ROSSTS7063_02746, A0A414W625)
  L-histidinol + 2 NAD(+) + H2O = L-histidine + 2 NADH + 3 H(+) [RHEA:20641]

Not placed at a step:
Other members. Genes: hisZ (ROSSTS7063_02744, A0A564UDU3)
